Organism: Homo sapiens

Components:
CDX1 (Homeobox protein CDX-1, UniProt P47902)
LLGL2 (LLGL scribble cell polarity complex component 2, UniProt Q6P1M3)
KBTBD6 (Kelch repeat and BTB domain-containing protein 6, UniProt Q86V97)
RBFA (Putative ribosome-binding factor A, mitochondrial, UniProt Q8N0V3)
KBTBD8 (Kelch repeat and BTB domain-containing protein 8, UniProt Q8NFY9)
KBTBD7 (Kelch repeat and BTB domain-containing protein 7, UniProt Q8WVZ9)
TEFM (Transcription elongation factor, mitochondrial, UniProt Q96QE5)
PARD6B (Partitioning defective 6 homolog beta, UniProt Q9BYG5)
GREM2 (Gremlin-2, UniProt Q9H772)

hu.MAP: huMAP3_05836.1
Evidence: machine learning method evidence used in automatic assertion (ECO:0008004)

Complex: Predicted complex CDX1-GREM2-KBTBD6-KBTBD7 and others
Complex Portal accession: CPX-20559